One subsystem of EMBL GEMs Tenacibaculum mesophilum DSM 13764, a genome-scale metabolic model of Tenacibaculum mesophilum DSM 13764: 3 reactions and 4 genes.
The model file names no subsystems; reactions are grouped by the subsystem or pathway that their identifiers have in BiGG, VMH, KEGG or MetaCyc, so a group may be only a fragment of its pathway.

1. Adenylate kinase (Inorganic triphosphate), EC 2.7.4.3
   AMP + Inorganic triphosphate <=> ADP + Diphosphate  (cytosol)
   Genes: F9Y86_RS14635 or F9Y86_RS04880

2. CMP deaminase, EC 3.5.4.12
   CMP + H+ + H2O => Ammonium + UMP  (cytosol)
   Genes: F9Y86_RS06240

3. CTP synthase  NH3, EC 6.3.4.2
   ATP + Ammonium + UTP => ADP + CTP + 2 H+ + Phosphate  (cytosol)
   Genes: F9Y86_RS14245

Subsystem: Nucleotide Metabolism